Biosynthesis of vancomycin group antibiotics - Massilia forsythiae
KEGG pathway mfy01055
Organism: Massilia forsythiae (Prokaryotes > Bacteria > Betaproteobacteria > Massilia)
Genes are placed on KEGG's reference pathway by orthology. The organism may not use every step.
Only part of this genome's gene assignments is listed here.
Class: Metabolism > Metabolism of terpenoids and polyketides

## Reactions
  dTDP-glucose => dTDP-4-oxo-6-deoxy-D-glucose. dTDP-glucose <=> dTDP-4-oxo-6-deoxy-D-glucose + H2O (R06513, EC 4.2.1.46). Catalysed by dTDP-glucose 4,6-dehydratase: rfbB (HH212_13440).
